A KEGG organism pathway
Organism: Saimiri boliviensis boliviensis (Bolivian squirrel monkey) (Eukaryotes > Animals > Mammals > Primates)
The steps and any description are KEGG's general ones. This genome's genes are matched to them by orthology.

[Interactions and regulation (reference wiring, genes placed by orthology)]
* CRH activates CRHR1/CRHR2.
* CRHR1/CRHR2 activates GNAS/104652116 [GNAS].
* GNAS/104652116 [GNAS] activates ADCY1 group (ADCY1, ADCY2, ADCY3, ADCY4, ADCY5, ADCY6, ADCY7, ADCY8, ADCY9).
* ADCY1 group activates 3',5'-Cyclic AMP.
* 3',5'-Cyclic AMP activates PRKACA group (PRKACA, PRKACG, PRKACB, 101034152 [PKA]).
* PRKACA group activates CACNA1C group (CACNA1C, CACNA1D, CACNA1F, CACNA1S).
* PRKACA group activates RAP1A/RAP1B and CREB1 group (CREB1, ATF2, ATF4, CREB3L3, CREB3L4, CREB3L2, CREB3L1, CREB3, CREB5, ATF6B) by phosphorylation.
* RAP1A/RAP1B activates BRAF.
* BRAF activates MAP2K1/MAP2K2 by phosphorylation.
* MAP2K1/MAP2K2 activates MAPK3/MAPK1 by phosphorylation.
* MAPK3/MAPK1 activates NR4A1 by phosphorylation.
* NR4A1 induces expression of POMC.
* CREB1 group induces expression of POMC.
* The complex of MEN1 + ASH2L group (ASH2L, RBBP5, WDR5, WDR5B, KMT2A, KMT2D) induces expression of CDKN2C, CDKN2B, 101038444 [CDKN2A] and CDKN1B.
* 101038444 [CDKN2A] inhibits the complex of CCND1 + CDK4/CDK6.
* The complex of CCND1 + CDK4/CDK6 phosphorylates RB1.
* RB1 has lost its interaction with E2F1/E2F2/E2F3.
* CDKN2B inhibits the complex of CCND1 + CDK4/CDK6.
* CDKN2C inhibits the complex of CCND1 + CDK4/CDK6.
* CDKN1B inhibits the complex of CDK2 + CCNE2/CCNE1.
* The complex of CDK2 + CCNE2/CCNE1 phosphorylates RB1.
* RASD1 has lost its interaction with GNAI3/GNAI2/GNAI1.
* GNAI3/GNAI2/GNAI1 inhibits ADCY1 group.
* Calcium cation activates CAMK2G group (CAMK2G, CAMK2D, CAMK2A, CAMK2B, 101041781 [CAMK2]).
* CAMK2G group activates RAP1A/RAP1B.
* 2,3,7,8-Tetrachlorodibenzodioxin binds the complex of AHR + AIP/AIPL1.
* The complex of AHR + ARNT induces expression of CDKN1B.
* CDKN1A inhibits the complex of CDK2 + CCNE2/CCNE1.
* USP8 activates EGFR.
* EGFR indirectly activates MAPK3/MAPK1.
* POMC activates the complex of MRAP + MC2R.
* AGT activates AGTR1.
* AGTR1 activates GNAQ/GNA11.
* GNAQ/GNA11 activates PLCB3 group (PLCB3, PLCB4, PLCB1, PLCB2).
* PLCB3 group activates D-myo-Inositol 1,4,5-trisphosphate.
* D-myo-Inositol 1,4,5-trisphosphate activates ITPR1/ITPR2/ITPR3.
* MC2R activates GNAS/104652116 [GNAS].
* PRKACA group inhibits KCNK2.
* PRKACA group activates NR5A1, NR4A1, SP1, PBX1 and CREB1 group.
* NR5A1 induces expression of 101048076 [CYP11B1], 101048584 [CYP17A], STAR and NCEH1.
* CREB1 group induces expression of STAR, 101048076 [CYP11B1], 101048584 [CYP17A] and NCEH1.
* PBX1 induces expression of 101048076 [CYP11B1], 101048584 [CYP17A], STAR and NCEH1.
* SP1 induces expression of 101048076 [CYP11B1], 101048584 [CYP17A], STAR and NCEH1.
* NR4A1 induces expression of 101048076 [CYP11B1], 101048584 [CYP17A], STAR and NCEH1.
* Calcium cation inhibits KCNK2.
* WNT2 group (WNT2, WNT2B, WNT3A, WNT3, WNT4, WNT5B, WNT5A, WNT6, WNT7A, WNT8A, WNT8B, WNT9B, WNT10A, WNT10B, WNT11, WNT16, WNT1) activates FZD1 group (FZD1, FZD7, FZD2, FZD3, FZD4, FZD5, FZD6, FZD9, FZD10).
* FZD1 group activates DVL2/DVL1/DVL3.
* DVL2/DVL1/DVL3 inhibits GSK3B.
* GSK3B inhibits the complex of APC2/101049516 [APC] + AXIN1/AXIN2 + CTNNB1 by phosphorylation.
* The complex of APC2/101049516 [APC] + AXIN1/AXIN2 + CTNNB1 activates TCF7 group (TCF7, TCF7L1, TCF7L2, LEF1).

[Genes]
* WNT2 (101037307): protein Wnt-2 [K00182]
* WNT2B (101051098): protein Wnt-2b isoform X1 [K00182]
* WNT3A (101035500): protein Wnt-3a [K00312]
* WNT3 (101048838): proto-oncogene Wnt-3 isoform X1 [K00312]
* WNT4 (101050255): protein Wnt-4 [K00408]
* WNT5B (101038250): protein Wnt-5b isoform X1 [K00444]
* WNT5A (101040063): protein Wnt-5a isoform X2 [K00444]
* WNT6 (101028364): protein Wnt-6 [K00445]
* 101048076: steroid 11beta-monooxygenase [K00497; EC 1.14.15.4]
* 101039906: cholesterol monooxygenase (side-chain-cleaving) [K00498; EC 1.14.15.6]
* 101048584: steroid 17alpha-monooxygenase / 17alpha-hydroxyprogesterone deacetylase [K00512; EC 1.14.14.19, 1.14.14.32]
* 101047673: steroid 21-monooxygenase [K00513; EC 1.14.14.16]
* WNT7A (101027644): protein Wnt-7a [K00572]
* WNT8A (101037830): LOW QUALITY PROTEIN: protein Wnt-8a [K00714]
* WNT8B (101041057): protein Wnt-8b [K00714]
* WNT9B (104650180): protein Wnt-9b [K01064]
* WNT10A (101029432): protein Wnt-10a [K01357]
* WNT10B (101043819): protein Wnt-10b [K01357]
* WNT11 (101050295): protein Wnt-11 [K01384]
* WNT16 (101032778): protein Wnt-16 isoform X1 [K01558]
* FH (101048662): fumarate hydratase, mitochondrial [K01679; EC 4.2.1.2]
* APC2 (101034942): adenomatous polyposis coli protein 2 [K02085]
* 101049516: adenomatous polyposis coli protein isoform X1 [K02085]
* CDK4 (101040767): cyclin-dependent kinase 4 [K02089; EC 2.7.11.22]
* CDK6 (101040507): cyclin-dependent kinase 6 [K02091; EC 2.7.11.22]
* CTNNB1 (101043327): catenin beta-1 isoform X1 [K02105]
* AXIN1 (101035780): axin-1 isoform X2 [K02157]
* CDK2 (101053477): cyclin-dependent kinase 2 [K02206; EC 2.7.11.22]
* FZD2 (101046720): frizzled-2 [K02235]
* FZD3 (101037304): frizzled-3 [K02329]
* DVL2 (101028835): segment polarity protein dishevelled homolog DVL-2 isoform X1 [K02353]
* DVL1 (101035529): segment polarity protein dishevelled homolog DVL-1 [K02353]
* DVL3 (101044711): segment polarity protein dishevelled homolog DVL-3 isoform X1 [K02353]
* FZD4 (101054300): frizzled-4 [K02354]
* FZD5 (101036058): frizzled-5 [K02375]
* FZD6 (101047742): frizzled-6 [K02376]
* FZD1 (101030044): frizzled-1 [K02432]
* FZD7 (101049451): frizzled-7 [K02432]
* TCF7 (101029076): LOW QUALITY PROTEIN: transcription factor 7 [K02620]
* FZD9 (101030134): frizzled-9 [K02842]
* FZD10 (101032028): frizzled-10 [K02842]
* GSK3B (101051107): glycogen synthase kinase-3 beta isoform X2 [K03083; EC 2.7.11.26]
* WNT1 (101044133): proto-oncogene Wnt-1 [K03209]
* AGTR1 (101037991): type-1 angiotensin II receptor [K04166]
* MC2R (101033240): melanocortin 2 receptor [K04200]
* 101034152: cAMP-dependent protein kinase catalytic subunit gamma-like [K04345; EC 2.7.11.11]
* PRKACA (101036705): cAMP-dependent protein kinase catalytic subunit alpha isoform X1 [K04345; EC 2.7.11.11]
* PRKACG (101043989): cAMP-dependent protein kinase catalytic subunit gamma isoform X1 [K04345; EC 2.7.11.11]
* PRKACB (101047300): cAMP-dependent protein kinase catalytic subunit beta isoform X1 [K04345; EC 2.7.11.11]
* RAP1A (101048450): ras-related protein Rap-1A [K04353]
* EGFR (101047461): epidermal growth factor receptor [K04361; EC 2.7.10.1]
* BRAF (101052142): serine/threonine-protein kinase B-raf isoform X2 [K04365; EC 2.7.11.1]
* MAP2K1 (101040361): dual specificity mitogen-activated protein kinase kinase 1 [K04368; EC 2.7.12.2]
* MAP2K2 (101036151): dual specificity mitogen-activated protein kinase kinase 2 [K04369; EC 2.7.12.2]
* MAPK3 (101038546): mitogen-activated protein kinase 3 [K04371; EC 2.7.11.24]
* MAPK1 (101043202): mitogen-activated protein kinase 1 [K04371; EC 2.7.11.24]
* ATF4 (101034435): cyclic AMP-dependent transcription factor ATF-4 [K04374]
* AXIN2 (101036328): axin-2 isoform X1 [K04385]
* ATF2 (101035834): cyclic AMP-dependent transcription factor ATF-2 isoform X1 [K04450]
* NR4A1 (101039973): nuclear receptor subfamily 4 group A member 1 [K04465]
* TCF7L1 (101033762): transcription factor 7-like 1 [K04490]
* TCF7L2 (101037011): transcription factor 7-like 2 [K04491]
* LEF1 (101047688): lymphoid enhancer-binding factor 1 isoform X1 [K04492]
* CCND1 (101047858): G1/S-specific cyclin-D1 isoform X1 [K04503]
* CAMK2G (101031635): calcium/calmodulin-dependent protein kinase type II subunit gamma [K04515; EC 2.7.11.17]
* CAMK2D (101038342): calcium/calmodulin-dependent protein kinase type II subunit delta isoform X10 [K04515; EC 2.7.11.17]
* CAMK2A (101041452): calcium/calmodulin-dependent protein kinase type II subunit alpha isoform X1 [K04515; EC 2.7.11.17]
* 101041781: LOW QUALITY PROTEIN: calcium/calmodulin-dependent protein kinase type II delta chain-like [K04515; EC 2.7.11.17]
* CAMK2B (101052251): calcium/calmodulin-dependent protein kinase type II subunit beta [K04515; EC 2.7.11.17]
* CRHR1 (101028684): corticotropin releasing hormone receptor 1 [K04578]
* CRHR2 (101034444): corticotropin releasing hormone receptor 2 [K04579]
* GNAI3 (101032105): guanine nucleotide-binding protein G(k) subunit alpha [K04630]
* GNAI2 (101041681): guanine nucleotide-binding protein G(i) subunit alpha-2 isoform X1 [K04630]
* GNAI1 (101042629): guanine nucleotide-binding protein G(i) subunit alpha-1 [K04630]
* GNAS (101043452): guanine nucleotide-binding protein G(s) subunit alpha isoforms XLas isoform X1 [K04632]
* 104652116: neuroendocrine secretory protein 55 [K04632]
* GNAQ (101051855): guanine nucleotide-binding protein G(q) subunit alpha [K04634]
* GNA11 (101032578): guanine nucleotide-binding protein subunit alpha-11 [K04635]
* SP1 (101048381): transcription factor Sp1 [K04684]
* CDKN2B (101030939): cyclin-dependent kinase 4 inhibitor B [K04685]
* CACNA1C (101040048): voltage-dependent L-type calcium channel subunit alpha-1C isoform X1 [K04850]
* CACNA1D (101043152): voltage-dependent L-type calcium channel subunit alpha-1D isoform X1 [K04851]
* CACNA1F (101034685): voltage-dependent L-type calcium channel subunit alpha-1F [K04853]
* CACNA1G (101028952): voltage-dependent T-type calcium channel subunit alpha-1G isoform X14 [K04854]
* CACNA1H (101029677): voltage-dependent T-type calcium channel subunit alpha-1H isoform X1 [K04855]
* CACNA1I (101034125): voltage-dependent T-type calcium channel subunit alpha-1I [K04856]
* CACNA1S (101042219): voltage-dependent L-type calcium channel subunit alpha-1S [K04857]
* KCNA4 (101040605): potassium voltage-gated channel subfamily A member 4 [K04877]
* KCNK2 (101048117): potassium channel subfamily K member 2 [K04913]
* KCNK3 (101047332): potassium channel subfamily K member 3 [K04914]
* ITPR1 (101029556): inositol 1,4,5-trisphosphate receptor type 1 isoform X1 [K04958]
* ITPR2 (101049881): inositol 1,4,5-trisphosphate receptor type 2 [K04959]
* ITPR3 (101048916): inositol 1,4,5-trisphosphate receptor type 3 [K04960]
* POMC (101041563): pro-opiomelanocortin [K05228]
* CRH (101052383): corticoliberin [K05256]
* PLCB3 (101029401): 1-phosphatidylinositol 4,5-bisphosphate phosphodiesterase beta-3 [K05858; EC 3.1.4.11]
* PLCB4 (101046851): 1-phosphatidylinositol 4,5-bisphosphate phosphodiesterase beta-4 isoform X3 [K05858; EC 3.1.4.11]
* PLCB1 (101047168): 1-phosphatidylinositol 4,5-bisphosphate phosphodiesterase beta-1 isoform X2 [K05858; EC 3.1.4.11]
* PLCB2 (101052271): 1-phosphatidylinositol 4,5-bisphosphate phosphodiesterase beta-2 isoform X1 [K05858; EC 3.1.4.11]
* CREB1 (101034085): cyclic AMP-responsive element-binding protein 1 isoform X1 [K05870]
* RB1 (101038309): retinoblastoma-associated protein [K06618]
* E2F3 (101034207): transcription factor E2F3 isoform X1 [K06620]
* 101038444: cyclin-dependent kinase inhibitor 2A [K06621]
* CDKN2C (101041782): cyclin-dependent kinase 4 inhibitor C [K06622]
* CDKN1B (101030975): cyclin-dependent kinase inhibitor 1B [K06624]
* CDKN1A (101041919): cyclin-dependent kinase inhibitor 1 isoform X2 [K06625]
* CCNE2 (101036684): G1/S-specific cyclin-E2 [K06626]
* CCNE1 (101052282): G1/S-specific cyclin-E1 [K06626]
* RAP1B (101036065): ras-related protein Rap-1b [K07836]
* RASD1 (101054498): dexamethasone-induced Ras-related protein 1 isoform X1 [K07843]
* ADCY1 (101027981): adenylate cyclase type 1 isoform X1 [K08041; EC 4.6.1.1]
* ADCY2 (101043334): adenylate cyclase type 2 [K08042; EC 4.6.1.1]
* ADCY3 (101040601): adenylate cyclase type 3 [K08043; EC 4.6.1.1]
* ADCY4 (101044688): adenylate cyclase type 4 isoform X2 [K08044; EC 4.6.1.1]
* ADCY5 (101049747): adenylate cyclase type 5 isoform X1 [K08045; EC 4.6.1.1]
* ADCY6 (101037803): adenylate cyclase type 6 isoform X2 [K08046; EC 4.6.1.1]
* ADCY7 (101032672): adenylate cyclase type 7 isoform X1 [K08047; EC 4.6.1.1]
* ADCY8 (101034552): adenylate cyclase type 8 [K08048; EC 4.6.1.1]
* ADCY9 (101052034): adenylate cyclase type 9 isoform X2 [K08049; EC 4.6.1.1]
* NR5A1 (101054348): steroidogenic factor 1 [K08560]
* CREB5 (101054090): cyclic AMP-responsive element-binding protein 5 isoform X1 [K09047]
* CREB3L3 (101036473): cyclic AMP-responsive element-binding protein 3-like protein 3 isoform X1 [K09048]
* CREB3L4 (101041199): cyclic AMP-responsive element-binding protein 3-like protein 4 isoform X4 [K09048]
* CREB3L2 (101042795): cyclic AMP-responsive element-binding protein 3-like protein 2 isoform X1 [K09048]
* CREB3L1 (101044974): cyclic AMP-responsive element-binding protein 3-like protein 1 [K09048]
* CREB3 (101052885): cyclic AMP-responsive element-binding protein 3 [K09048]
* ATF6B (101047355): LOW QUALITY PROTEIN: cyclic AMP-dependent transcription factor ATF-6 beta [K09049]
* AHR (101051546): aryl hydrocarbon receptor [K09093]
* ARNT (101038733): aryl hydrocarbon receptor nuclear translocator [K09097]
* KMT2A (101029847): histone-lysine N-methyltransferase 2A [K09186; EC 2.1.1.354]
* KMT2D (101037539): histone-lysine N-methyltransferase 2D [K09187; EC 2.1.1.354]
* PBX1 (101050091): pre-B-cell leukemia transcription factor 1 isoform X1 [K09355]
* E2F2 (101042612): transcription factor E2F2 [K09389]
* AGT (101040311): angiotensinogen [K09821]
* USP8 (101053106): ubiquitin carboxyl-terminal hydrolase 8 isoform X1 [K11839; EC 3.4.19.12]
* LDLR (101052112): low-density lipoprotein receptor [K12473]
* PDE11A (101028015): dual 3',5'-cyclic-AMP and -GMP phosphodiesterase 11 [K13298; EC 3.1.4.17, 3.1.4.35]
* SCARB1 (101047508): scavenger receptor class B member 1 isoform X1 [K13885]
* NCEH1 (101030595): neutral cholesterol ester hydrolase 1 [K14349; EC 3.1.1.-]
* RBBP5 (101040515): retinoblastoma-binding protein 5 isoform X1 [K14961]
* WDR5 (101044805): WD repeat-containing protein 5 isoform X1 [K14963]
* WDR5B (101046172): WD repeat-containing protein 5B [K14963]
* ASH2L (101029941): set1/Ash2 histone methyltransferase complex subunit ASH2 isoform X2 [K14964]
* MEN1 (101054218): menin [K14970]
* ORAI1 (101044294): calcium release-activated calcium channel protein 1 [K16056]
* STAR (101030467): steroidogenic acute regulatory protein, mitochondrial [K16931]
* E2F1 (101029045): transcription factor E2F1 [K17454]
* AIP (101031026): AH receptor-interacting protein isoform X1 [K17767]
* AIPL1 (101051406): aryl-hydrocarbon-interacting protein-like 1 isoform X1 [K17767]
* PDE8A (101053261): high affinity cAMP-specific and IBMX-insensitive 3',5'-cyclic phosphodiesterase 8 [K18437; EC 3.1.4.53]
* PDE8B (101053670): high affinity cAMP-specific and IBMX-insensitive 3',5'-cyclic phosphodiesterase 8 [K18437; EC 3.1.4.53]
* MRAP (101040454): melanocortin-2 receptor accessory protein [K22398]
* ARMC5 (101034738): armadillo repeat-containing protein 5 [K22499]

Name of this pathway: Cushing syndrome - Saimiri boliviensis boliviensis (Bolivian squirrel monkey)
KEGG pathway sbq04934
Class: Human Diseases > Endocrine and metabolic disease

Cushing syndrome (CS) is a rare disorder resulting from prolonged exposure to excess glucocorticoids via exogenous and endogenous sources. The typical clinical features of CS are related to hypercortisolism and include accumulation of central fat, moon facies, neuromuscular weakness, osteoporosis or bone fractures, metabolic complications, and mood changes. Traditionally, endogenous CS is classified as adrenocorticotropic hormone (ACTH)-dependent (about 80%) or ACTH- independent (about 20%). Among ACTH-dependent forms, pituitary corticotroph adenoma (Cushing's disease) is most common. Most pituitary tumors are sporadic, resulting from monoclonal expansion of a single mutated cell. Recently recurrent activating somatic driver mutations in the ubiquitin-specific protease 8 gene (USP8) were identified in almost half of corticotroph adenoma. Germline mutations in MEN1 (encoding menin), AIP (encoding aryl-hydrocarbon receptor-interacting protein), PRKAR1A (encoding cAMP-dependent protein kinase type I alpha regulatory subunit) and CDKN1B (encoding cyclin-dependent kinase inhibitor 1B; also known as p27 Kip1) have been identified in familial forms of pituitary adenomas. However, the frequency of familial pituitary adenomas is less than 5% in patients with pituitary adenomas. Among ACTH-independent CS, adrenal adenoma is most common. Rare adrenal causes of CS include primary bilateral macronodular adrenal hyperplasia (BMAH) or primary pigmented nodular adrenocortical disease (PPNAD).
